Cell wall organisation > cell wall proteins > expansin activities > beta-like-class expansin
Brassica rapa, MapMan bin assignment (PLAZA 5.0)

Identifier: 21.4.2.4
Parent bin: Cell wall organisation > cell wall proteins > expansin activities

Genes assigned to this bin (2):
- BraA01t01955Z
- BraA03t14115Z
